Clusters of the STRING functional association network
Organism: Streptomyces uncialis
Each line gives the genes, then the name.

OKH95510.1, OKH95189.1, OKH95190.1, OKH94533.1, OKH94534.1 -> Mixed, incl. Lanthionine synthetase C-like, and Virulence activator alpha C-term
OKH95367.1, OKH94556.1, OKH94608.1, OKH94653.1, OKH94889.1, OKH94890.1, OKH92968.1, OKH92706.1, OKH92707.1, OKH92708.1, OKH92709.1, OKH92716.1, sepF-3, OKH90887.1, OKH90888.1, OKH91117.1, OKH90715.1 -> Mixed, incl. Serine carboxypeptidase S28, and Peptidase S1A, streptogrisin
OKH95367.1, OKH94556.1, OKH94608.1, OKH94653.1, OKH92968.1, OKH91117.1, OKH90715.1 -> Mixed, incl. Serine carboxypeptidase S28, and Homing endonuclease
OKH92706.1, OKH92708.1, OKH92709.1, OKH92716.1, sepF-3 -> Peptidase S1A, streptogrisin, and SepF-like superfamily
OKH95330.1, OKH95331.1, OKH95332.1, OKH95333.1, OKH96162.1, OKH96163.1, OKH96493.1, OKH96846.1, OKH96494.1, OKH96530.1, OKH96531.1, OKH96532.1, OKH96533.1, OKH95175.1, OKH94484.1, OKH95176.1, OKH94485.1, OKH94487.1, OKH94488.1, OKH94662.1, OKH95229.1, OKH94663.1, OKH95266.1, OKH94831.1, OKH94965.1, OKH95038.1, OKH95039.1, OKH95040.1, OKH95106.1, OKH93954.1, OKH93955.1, OKH94304.1, OKH94070.1, OKH94105.1, OKH94106.1, OKH94179.1, OKH94180.1, OKH94336.1, OKH93350.1, OKH93712.1, OKH93761.1, OKH93495.1, OKH93050.1, OKH93221.1, OKH92164.1, OKH92190.1, OKH92280.1, OKH92393.1, OKH92281.1, OKH91438.1, OKH91439.1, OKH91440.1, OKH91441.1, OKH90904.1, OKH90905.1, OKH90907.1, OKH91282.1, OKH90263.1, OKH90264.1 -> Mixed, incl. Type 1 protein exporter, and ABC-2 family transporter protein
OKH95330.1, OKH95331.1, OKH95332.1, OKH95333.1, OKH96162.1, OKH96163.1, OKH96493.1, OKH96846.1, OKH96494.1, OKH96530.1, OKH96531.1, OKH96532.1, OKH96533.1, OKH94662.1, OKH95229.1, OKH94663.1, OKH95266.1, OKH94831.1, OKH94965.1, OKH95038.1, OKH95039.1, OKH95040.1, OKH95106.1, OKH93954.1, OKH93955.1, OKH94304.1, OKH94070.1, OKH94105.1, OKH94106.1, OKH94179.1, OKH94180.1, OKH94336.1, OKH93350.1, OKH93712.1, OKH93761.1, OKH93495.1, OKH93050.1, OKH93221.1, OKH92164.1, OKH92190.1, OKH92280.1, OKH92393.1, OKH92281.1, OKH91438.1, OKH91439.1, OKH91440.1, OKH91441.1, OKH90904.1, OKH90905.1, OKH90907.1, OKH91282.1, OKH90263.1, OKH90264.1 -> Mixed, incl. Type 1 protein exporter, and ABC-2 family transporter protein
OKH95330.1, OKH95331.1, OKH95332.1, OKH95333.1, OKH96162.1, OKH96163.1, OKH96493.1, OKH96846.1, OKH96494.1, OKH96530.1, OKH96531.1, OKH96532.1, OKH96533.1, OKH94662.1, OKH95229.1, OKH94663.1, OKH95266.1, OKH94831.1, OKH94965.1, OKH95038.1, OKH95039.1, OKH95040.1, OKH95106.1, OKH94304.1, OKH94070.1, OKH94105.1, OKH94106.1, OKH94179.1, OKH94180.1, OKH94336.1, OKH93350.1, OKH93712.1, OKH93761.1, OKH93495.1, OKH93050.1, OKH93221.1, OKH92164.1, OKH92190.1, OKH92280.1, OKH92393.1, OKH92281.1, OKH90904.1, OKH90905.1, OKH90907.1, OKH91282.1, OKH90263.1, OKH90264.1 -> Mixed, incl. ABC transporter transmembrane region, and ABC-2 family transporter protein
OKH95330.1, OKH95331.1, OKH95332.1, OKH95333.1, OKH96162.1, OKH96163.1, OKH96493.1, OKH96846.1, OKH96494.1, OKH96530.1, OKH96531.1, OKH96532.1, OKH96533.1, OKH94662.1, OKH95229.1, OKH94663.1, OKH95266.1, OKH94831.1, OKH94965.1, OKH95106.1, OKH94304.1, OKH94070.1, OKH94105.1, OKH94106.1, OKH94179.1, OKH94180.1, OKH94336.1, OKH93761.1, OKH93495.1, OKH93050.1, OKH93221.1, OKH92164.1, OKH92190.1, OKH92280.1, OKH92393.1, OKH92281.1, OKH90904.1, OKH90905.1, OKH90907.1, OKH91282.1 -> Mtb iron assimilation by chelation, and ABC-2 family transporter protein
OKH96162.1, OKH96163.1, OKH96530.1, OKH96531.1, OKH96532.1, OKH96533.1, OKH94662.1, OKH95229.1, OKH95266.1, OKH94831.1, OKH94965.1, OKH94304.1, OKH94070.1, OKH94105.1, OKH94106.1, OKH94179.1, OKH94180.1, OKH94336.1, OKH93761.1, OKH93495.1, OKH93050.1, OKH93221.1, OKH92164.1, OKH92190.1, OKH91282.1 -> Mixed, incl. ABC transporter transmembrane region, and ABC-2 family transporter protein
OKH96162.1, OKH96163.1, OKH96530.1, OKH96531.1, OKH96532.1, OKH96533.1, OKH94662.1, OKH95229.1, OKH95266.1, OKH94831.1, OKH94965.1, OKH94304.1, OKH94070.1, OKH93761.1, OKH93495.1, OKH93050.1, OKH93221.1 -> Mixed, incl. ABC-2 family transporter protein, and ABC-2 family transporter protein
OKH96162.1, OKH96163.1, OKH96530.1, OKH96531.1, OKH96532.1, OKH96533.1, OKH94304.1, OKH94070.1 -> Mixed, incl. ABC-2 family transporter protein, and ABC-2 family transporter protein
OKH94782.1, OKH94985.1, OKH94121.1, zwf, OKH92912.1, pgl, OKH92794.1 -> NADPH regeneration, and Shikimate kinase/gluconokinase
OKH94662.1, OKH95229.1, OKH94965.1, OKH93761.1, OKH93495.1 -> Mtb iron assimilation by chelation
OKH94179.1, OKH94180.1, OKH94336.1, OKH92164.1, OKH92190.1, OKH91282.1 -> Deglycase PfpI, and ABC transporter transmembrane region
OKH95330.1, OKH95331.1, OKH95332.1, OKH95333.1, OKH96493.1, OKH96846.1, OKH96494.1, OKH94663.1, OKH95106.1, OKH92280.1, OKH92393.1, OKH92281.1 -> Siderophore transport, and ABC transporter transmembrane region
OKH95330.1, OKH95331.1, OKH95332.1, OKH95333.1, OKH94663.1, OKH95106.1 -> Mixed, incl. Siderophore transport, and Cysteine-type peptidase activity
OKH96493.1, OKH96846.1, OKH96494.1, OKH92280.1, OKH92393.1, OKH92281.1 -> ABC transporter, and Siderophore transport
OKH95038.1, OKH95039.1, OKH95040.1, OKH93350.1, OKH93712.1 -> Cytochrome complex, and ABC transporter, CydDC cysteine exporter (CydDC-E) family, permease/ATP-binding protein CydC
OKH95175.1, OKH94484.1, OKH95176.1, OKH94485.1, OKH94487.1, OKH94488.1 -> Mixed, incl. dephospho-CoA kinase activity, and ABC transporter transmembrane region
OKH95455.1, OKH95456.1, OKH95531.1, OKH96647.1, OKH95631.1, OKH95876.1, OKH96692.1, OKH96152.1, OKH96153.1, OKH96853.1, OKH96523.1, OKH96854.1, OKH94816.1, OKH94817.1, OKH94818.1, OKH94819.1, OKH94071.1, OKH94072.1, OKH94073.1, OKH94074.1, OKH94075.1, OKH93596.1, OKH93597.1, OKH93613.1, OKH93614.1, OKH93619.1, OKH93620.1, OKH93621.1, OKH93146.1, OKH93147.1, OKH90956.1, OKH90957.1, OKH90518.1, OKH90403.1 -> ABC-2 transporter, and Daunorubicin resistance ABC transporter ATP-binding subunit DrrA
OKH95455.1, OKH95456.1, OKH95531.1, OKH95876.1, OKH96692.1, OKH96152.1, OKH96153.1, OKH96853.1, OKH96523.1, OKH96854.1, OKH94816.1, OKH94817.1, OKH94818.1, OKH94819.1, OKH93613.1, OKH93614.1, OKH93619.1, OKH93620.1, OKH93621.1, OKH93146.1, OKH93147.1, OKH90956.1, OKH90957.1, OKH90518.1, OKH90403.1 -> ABC-2 transporter, and Daunorubicin resistance ABC transporter ATP-binding subunit DrrA
OKH95455.1, OKH95456.1, OKH95531.1, OKH95876.1, OKH96692.1, OKH96152.1, OKH96153.1, OKH93613.1, OKH93614.1, OKH93619.1, OKH93620.1, OKH93621.1, OKH93146.1, OKH93147.1, OKH90956.1, OKH90957.1, OKH90518.1, OKH90403.1 -> Glycoside transport, and Daunorubicin resistance ABC transporter ATP-binding subunit DrrA
OKH95455.1, OKH95456.1, OKH95531.1, OKH95876.1, OKH96692.1, OKH96152.1, OKH96153.1, OKH93613.1, OKH93614.1, OKH93146.1, OKH93147.1 -> Glycoside transport, and Daunorubicin resistance ABC transporter ATP-binding subunit DrrA
OKH95455.1, OKH95456.1, OKH95531.1, OKH95876.1, OKH96692.1 -> Daunorubicin resistance ABC transporter ATP-binding subunit DrrA, and Glycoside transport
OKH95341.1, OKH95819.1, OKH95820.1, OKH96684.1, glmU, OKH96123.1, OKH96294.1, OKH96311.1, nagB, OKH96428.1, OKH93314.1, OKH93606.1, OKH93691.1, OKH93043.1, OKH92409.1, OKH92410.1, OKH91757.1, OKH91758.1, manB, OKH91768.1, glmS, glmM, OKH90923.1, glmS-2, OKH91211.1, OKH91212.1, OKH90640.1, OKH90736.1, OKH90303.1, OKH90306.1, OKH90316.1 -> Amino sugar and nucleotide sugar metabolism
OKH94071.1, OKH94072.1, OKH94073.1, OKH94074.1, OKH94075.1 -> Mixed, incl. Regulation of carbohydrate metabolic process, and Asparagine synthase
OKH96664.1, OKH96665.1, OKH95718.1, OKH96120.1, OKH93862.1, OKH93890.1, OKH93891.1, OKH93892.1, OKH94270.1, OKH93893.1, OKH93778.1, OKH93155.1, OKH93156.1, OKH93157.1, OKH92124.1, OKH92125.1, OKH92292.1, OKH92396.1, OKH92293.1, OKH92294.1, OKH92295.1, OKH92296.1, OKH92107.1, OKH92025.1, OKH92026.1, OKH90816.1 -> Mixed, incl. ABC-2 family transporter protein, and Cupin 2, conserved barrel
OKH96664.1, OKH96665.1, OKH96120.1, OKH93862.1, OKH93890.1, OKH93891.1, OKH93892.1, OKH94270.1, OKH93893.1, OKH93778.1, OKH93155.1, OKH93156.1, OKH93157.1, OKH92124.1, OKH92125.1, OKH92107.1, OKH92025.1, OKH92026.1 -> Mixed, incl. ABC-2 family transporter protein, and Cupin 2, conserved barrel
OKH95341.1, OKH95820.1, OKH96684.1, OKH96294.1, OKH96311.1, OKH93314.1, OKH93606.1, OKH93691.1, OKH93043.1, OKH92409.1, OKH92410.1, OKH91211.1, OKH91212.1, OKH90316.1 -> Phosphotransferase system, and ROK family
OKH96664.1, OKH96665.1, OKH96120.1, OKH93862.1, OKH93155.1, OKH93156.1, OKH93157.1, OKH92107.1, OKH92025.1, OKH92026.1 -> Mixed, incl. ABC-2 family transporter protein, and Cupin 2, conserved barrel
OKH96664.1, OKH96665.1, OKH92107.1, OKH92025.1, OKH92026.1 -> Transcription regulator HTH, GntR, and ABC transporter-like, conserved site
OKH95820.1, OKH96294.1, OKH93606.1, OKH93043.1, OKH90316.1 -> Glucokinase ROK, and ROK family
OKH93890.1, OKH93891.1, OKH93892.1, OKH94270.1, OKH93893.1 -> ABC-2 family transporter protein, and Protein dimerization activity
OKH92292.1, OKH92396.1, OKH92293.1, OKH92294.1, OKH92295.1 -> ABC-2 family transporter protein, and Phosphorelay response regulator activity
OKH95669.1, OKH95670.1, OKH95671.1, OKH90352.1, OKH90353.1, OKH90354.1, OKH90355.1, OKH90505.1, OKH90357.1, OKH90506.1 -> Mixed, incl. SH3-like domain, bacterial-type, and Tetracyclin repressor-like, C-terminal domain 16
OKH90352.1, OKH90353.1, OKH90354.1, OKH90355.1, OKH90505.1 -> Mixed, incl. SH3-like domain, bacterial-type, and Pyrrolo-quinoline quinone beta-propeller repeat
OKH95560.1, OKH96672.1, OKH96358.1, OKH96447.1, OKH96448.1, OKH95043.1, OKH95044.1, kptA, OKH95305.1, OKH95047.1, OKH95048.1, OKH95049.1, OKH95050.1, OKH91601.1, OKH91384.1, OKH91098.1, OKH90385.1 -> Mostly uncharacterized, incl. ABC-2 family transporter protein, and Cof family
OKH95560.1, OKH96672.1, OKH96358.1, OKH91601.1, OKH91384.1, OKH91098.1, OKH90385.1 -> Mixed, incl. X-Pro dipeptidyl-peptidase C-terminal non-catalytic domain, and Nuclease, putative, TT1808
OKH95043.1, OKH95044.1, kptA, OKH95305.1, OKH95047.1, OKH95048.1, OKH95049.1, OKH95050.1 -> Mixed, incl. Cof family, and Serine aminopeptidase, S33
OKH96149.1, OKH96150.1, OKH96763.1, OKH94612.1, OKH95212.1, OKH94613.1, OKH92161.1, OKH92197.1 -> Mixed, incl. Transcriptional regulator MarR-type, conserved site, and RNA polymerase sigma-70 region 4
